Organism: Pseudomonas fluorescens SBW25
Source: PFLU216595Cyc 22.5 (computationally predicted pathway/genome database)

Steps:
1. 2 glutathione + hydrogen peroxide => glutathione disulfide + 2 H2O (EC 1.11.1.9)
   enzyme: glutathione peroxidase, encoded by PFLU_RS08525
   follows step 3
2. 2 glutathione + a hydroperoxy-fatty-acyl-[lipid] => glutathione disulfide + a hydroxy-fatty-acyl-[lipid] + H2O (EC 1.11.1.12)
   enzyme: glutathione peroxidase, encoded by PFLU_RS08525; evidence: computational, PMID 15189570
   follows step 3
3. glutathione disulfide + NADPH + H+ => 2 glutathione + NADP+ (EC 1.8.1.7)
   enzyme: glutathione-disulfide reductase, encoded by PFLU_RS14555
   follows step 1

Genes (2): PFLU_RS08525, PFLU_RS14555

Pathway name: glutathione-peroxide redox reactions

Identifier: PWY-4081
Pathway class: Reductant Biosynthesis
Evidence: computational
